Amino acid metabolism > biosynthesis > shikimate family > shikimate pathway > 3-dehydroquinate synthase
Oryza sativa ssp. japonica, MapMan bin assignment (PLAZA 5.0)

Identifier: 4.1.5.1.2
Parent bin: Amino acid metabolism > biosynthesis > shikimate family > shikimate pathway

Genes assigned to this bin (1):
- LOC4347717 (3-dehydroquinate synthase, chloroplastic)
